L-histidine biosynthesis in Bifidobacterium felsineum

Class: Amino-acid biosynthesis. Proteins placed by automatic annotation (unreviewed entries).

Sub-pathway: L-histidine from 5-phospho-alpha-D-ribose 1-diphosphate
Step 1 of 9: ATP phosphoribosyltransferase (EC 2.4.2.17). Genes: hisG (CSQ86_04670, A0A2M9HK64)
  1-(5-phospho-beta-D-ribosyl)-ATP + diphosphate = 5-phospho-alpha-D-ribose 1-diphosphate + ATP [RHEA:18473]
Step 2 of 9: phosphoribosyl-ATP diphosphatase (EC 3.6.1.31). Genes: hisE (CSQ86_04665, A0A2M9HK63)
  1-(5-phospho-beta-D-ribosyl)-ATP + H2O = 1-(5-phospho-beta-D-ribosyl)-5'-AMP + diphosphate + H(+) [RHEA:22828]
Step 3 of 9: phosphoribosyl-AMP cyclohydrolase (EC 3.5.4.19); phosphoribosyl-ATP diphosphatase (EC 3.6.1.31). Genes: hisI (CSQ86_04610, A0A2M9HK53)
  1-(5-phospho-beta-D-ribosyl)-5'-AMP + H2O = 1-(5-phospho-beta-D-ribosyl)-5-[(5-phospho-beta-D-ribosylamino)methylideneamino]imidazole-4-carboxamide [RHEA:20049]
  1-(5-phospho-beta-D-ribosyl)-ATP + H2O = 1-(5-phospho-beta-D-ribosyl)-5'-AMP + diphosphate + H(+) [RHEA:22828]
Step 4 of 9: 1-(5-phosphoribosyl)-5-[(5-phosphoribosylamino)methylideneamino]imidazole-4-carboxamide isomerase (EC 5.3.1.16). Genes: hisA (CSQ86_03645, A0A2M9HJM7)
  1-(5-phospho-beta-D-ribosyl)-5-[(5-phospho-beta-D-ribosylamino)methylideneamino]imidazole-4-carboxamide = 5-[(5-phospho-1-deoxy-D-ribulos-1-ylimino)methylamino]-1-(5-phospho-beta-D-ribosyl)imidazole-4-carboxamide [RHEA:15469]
Step 5 of 9: imidazole glycerol-phosphate synthase (EC 4.3.2.10). Genes: hisF (CSQ86_04605, A0A2M9HK47)
  5-[(5-phospho-1-deoxy-D-ribulos-1-ylimino)methylamino]-1-(5-phospho-beta-D-ribosyl)imidazole-4-carboxamide + L-glutamine = D-erythro-1-(imidazol-4-yl)glycerol 3-phosphate + 5-amino-1-(5-phospho-beta-D-ribosyl)imidazole-4-carboxamide + L-glutamate + H(+) [RHEA:24793]
Step 5 of 9: imidazole glycerol-phosphate synthase (EC 4.3.2.10); glutaminase (EC 3.5.1.2). Genes: hisH (CSQ86_03640, A0A2M9HJQ5)
  5-[(5-phospho-1-deoxy-D-ribulos-1-ylimino)methylamino]-1-(5-phospho-beta-D-ribosyl)imidazole-4-carboxamide + L-glutamine = D-erythro-1-(imidazol-4-yl)glycerol 3-phosphate + 5-amino-1-(5-phospho-beta-D-ribosyl)imidazole-4-carboxamide + L-glutamate + H(+) [RHEA:24793]
  L-glutamine + H2O = L-glutamate + NH4(+) [RHEA:15889]
Step 6 of 9: imidazoleglycerol-phosphate dehydratase (EC 4.2.1.19). Genes: hisB (CSQ86_03630, A0A2M9HJN6)
  D-erythro-1-(imidazol-4-yl)glycerol 3-phosphate = 3-(imidazol-4-yl)-2-oxopropyl phosphate + H2O [RHEA:11040]
Step 7 of 9: histidinol-phosphate transaminase (EC 2.6.1.9). Genes: hisC (CSQ86_03625, A0A2M9HJL6)
  L-histidinol phosphate + 2-oxoglutarate = 3-(imidazol-4-yl)-2-oxopropyl phosphate + L-glutamate [RHEA:23744]
Step 9 of 9: histidinol dehydrogenase (EC 1.1.1.23). Genes: hisD (CSQ86_03620, A0A2M9HL01)
  L-histidinol + 2 NAD(+) + H2O = L-histidine + 2 NADH + 3 H(+) [RHEA:20641]
